DTTP biosynthesis in Muricomes intestini

Class: Pyrimidine metabolism. Proteins placed by automatic annotation (unreviewed entries).

Member: thymidylate synthase (EC 2.1.1.45). Genes: thyA (EDD59_13818, A0A4R3K1B5)
  dUMP + (6R)-5,10-methylene-5,6,7,8-tetrahydrofolate = 7,8-dihydrofolate + dTMP [RHEA:12104]
